Organism: Pseudalgibacter alginicilyticus HZ22, genome GCF_001310225.1 (Bacteroidota); 6 of 9 orthologous groups of one pathway present.

- SecA, Preprotein translocase subunit SecA (COG0653): APS56_RS05440 (WP_054725701.1, 1117 aa)
- SecE, Preprotein translocase subunit SecE (COG0690): APS56_RS05560 (WP_054725763.1, 65 aa)
- SecY, Preprotein translocase subunit SecY (COG0201): APS56_RS14045 (WP_054729601.1, 448 aa)
- Srp, Signal recognition particle GTPase Srp/Ffh (COG0541): APS56_RS14165 (WP_054729667.1, 442 aa)
- FtsY, Signal recognition particle GTPase FtsY (COG0552): APS56_RS16565 (WP_054730989.1, 317 aa)
- YidC, Membrane protein insertase Oxa1/YidC/SpoIIIJ (COG0706): APS56_RS04395 (WP_054725131.1, 635 aa)
Not found in this genome: SecB (COG1952), SecG (COG1314), Oxa1 (COG1422)

Pathway or system: Sec pathway.
